Organism: Horornis vulcanius. Proteins placed by automatic annotation (unreviewed entries).

Sub-pathway: N-acetylputrescine from putrescine
Step 1 of 1: diamine N-acetyltransferase (EC 2.3.1.57). Genes: Sat1 (HORVUL_R01767, A0A7L3MN21)
  an alkane-alpha,omega-diamine + acetyl-CoA = an N-acetylalkane-alpha,omega-diamine + CoA + H(+) [RHEA:11116]
  spermidine + acetyl-CoA = N(1)-acetylspermidine + CoA + H(+) [RHEA:28150]
  spermine + acetyl-CoA = N(1)-acetylspermine + CoA + H(+) [RHEA:33099]

Pathway: putrescine degradation (amine and polyamine degradation) in Horornis vulcanius.
